MapMan bin: DNA damage response > nucleotide excision repair (NER) > XPF-ERCC1 DNA repair endonuclease complex
Species: Musa acuminata
Database: MapMan bin assignment (PLAZA 5.0)
Identifier: 14.6.4
Parent bin: DNA damage response > nucleotide excision repair (NER)
Child terms with annotated genes: DNA damage response > nucleotide excision repair (NER) > XPF-ERCC1 DNA repair endonuclease complex > endonuclease component XPF (1); DNA damage response > nucleotide excision repair (NER) > XPF-ERCC1 DNA repair endonuclease complex > scaffolding component ERCC1 (1)

DNA damage response > nucleotide excision repair (NER) > XPF-ERCC1 DNA repair endonuclease complex > endonuclease component XPF (1):
Ma03_g05410

DNA damage response > nucleotide excision repair (NER) > XPF-ERCC1 DNA repair endonuclease complex > scaffolding component ERCC1 (1):
Ma06_g00120
